Glycogen biosynthesis in Defluviitalea raffinosedens

Class: Glycan biosynthesis. Proteins placed by automatic annotation (unreviewed entries).

Member: glucose-1-phosphate adenylyltransferase (EC 2.7.7.27). Genes: glgC (GND95_03475, A0A7C8LG61)
  alpha-D-glucose 1-phosphate + ATP + H(+) = ADP-alpha-D-glucose + diphosphate [RHEA:12120]
Member: starch synthase (EC 2.4.1.21). Genes: glgA (GND95_14550, A0A7C8LAR6), glgA (GND95_00285, A0A7C8LKX6)
  [(1->4)-alpha-D-glucosyl](n) + ADP-alpha-D-glucose = [(1->4)-alpha-D-glucosyl](n+1) + ADP + H(+) [RHEA:18189]
Other members. Genes: glgB (GND95_02585, A0A7C8LF71)
